1578165.6 (emmamglass/ProbioticsAndWomensHealth): Reactions with no subsystem
Organism: Mycobacteroides saopaulense
124 reactions and 196 genes.
The model names genes by KEGG entries, such as rqi:C1M55_29075. These are probably homologs, not this organism's own genes.

1. NADH:(quinone-acceptor) oxidoreductase, EC 1.6.5.2
   Vitamin K + NADH + H+ <-> Reduced Vitamin K + NAD  (cytosol)
   Genes: rqi:C1M55_29075 or dtu:Dtur_0330 or sphi:TS85_02600 or dej:AWY79_01460 or vma:VAB18032_26070 or emg:BBD33_11400 or dat:HRM2_16600

2. Fructokinase, EC 2.7.1.1, 2.7.1.4
   ATP + D-Fructose <-> D-fructose-6-phosphate + ADP + H+  (cytosol)
   Genes: msao:MYCSP_01565 or micg:GJV80_01630

3. Methanol Hydrogen Peroxide Oxidoreductase, EC 1.11.1.21, 1.11.1.6, 1.11.1.7
   H2O2 + Methanol -> Formaldehyde + 2 H2O  (cytosol)
   Genes: sct:SCAT_0269 or smal:SMALA_7130 or msao:MYCSP_10330 or rsa:RSal33209_0845 or msao:MYCSP_07980 or msao:MYCSP_10615

4. Acyl-CoA:methylmalonyl-CoA C-acyltransferase (decarboxylating, oxoacyl- and enoyl-reducing), EC 2.3.1.111
   L-methylmalonyl-CoA + Acyl-CoA + NADPH + 4 H+ <-> CO2 + Multi-methyl-branched acyl-CoA + H2O + NADP + CoA  (cytosol)
   Genes: srt:Srot_0318 or mcx:BN42_21046

5. N-acyl-L-homoserine-lactone lactonohydrolase, EC 3.1.1.81
   N-Acyl-L-homoserine lactone + H2O <-> N-Acyl-L-homoserine + H+  (cytosol)
   Genes: mmc:Mmcs_1848 or hdl:HALDL1_15890

6. Protein N6 Octanoyl Lysine Sulfur Sulfurtransferase
   S-Adenosyl-L-methionine + 2 S + Protein N6-(octanoyl)lysine <-> L-Methionine + 5'-Deoxyadenosine + Protein N6-(lipoyl)lysine + H+  (cytosol)
   Genes: msao:MYCSP_08460

7. Protein biosynthesis
   0.5 L-Alanine + 0.25 L-Arginine + 0.5 L-Asparagine + 0.5 L-Aspartate + 0.05 L-Cysteine + 0.25 L-Glutamine + 0.5 L-Glutamate + 0.5 Glycine + 0.05 L-Histidine + 0.5 L-Isoleucine + 0.5 L-Leucine + 0.5 L-Lysine + 0.25 L-Methionine + 0.5 L-Phenylalanine + 0.25 L-Proline + 0.5 L-Serine + 0.5 L-Threonine + 0.05 L-Tryptophan + 0.25 L-Tyrosine + 0.5 L-Valine + H2O + 20 ATP -> Protein biosynthesis + 20 ADP + 20 Phosphate  (cytosol)

8. Biomass Reaction
   0.4 Protein biosynthesis + 0.15 RNA transcription + 0.05 DNA replication + 0.05 Lipid + 0.2 Cell Wall polymer + 0.2 Cofactor Pool + 20 H2O + 20 ATP -> Biomass + 20 ADP + 20 Phosphate  (cytosol)

9. Os03g0599800 protein, EC 5.4.99.30
   UDP-L-arabinofuranose <-> UDP-L-arabinose  (cytosol)
   Genes: mabl:MMASJCM_0172

10. Hydrogen Sulfide Nadp Oxidoreductase
   H2S + 3 H2O + NADP <-> NADPH + 5 H+ + Sulfite  (cytosol)
   Genes: msao:MYCSP_10545 or msao:MYCSP_10795 or bcg:BCG9842_B0373 or msao:MYCSP_10510

11. O3-Acetyl-L-serine acetate-lyase (adding hydrogen sulfide), EC 2.5.1.47, 2.5.1.49
   H2S2O3 + O-Acetyl-L-serine + trdrd <-> Acetate + H+ + Sulfite + L-Cysteine + trdox  (cytosol)
   Genes: cms:CMS2340 or msao:MYCSP_01815 or pfla:Pflav_073950 or msao:MYCSP_17005 or nfa:PNF1_240

12. Citrate Oxaloacetate-Lyase (Forming Acetate From The Pro-S Carboxymethyl Group Of Citrate), EC 4.1.3.6
   Citrate <-> Acetate + Oxaloacetate  (cytosol)
   Genes: mkr:MKOR_00880 or msao:MYCSP_20460 or msao:MYCSP_06030

13. Phenyl Acetate Acetylhydrolase, EC 3.1.1.2
   Acetate + H+ + Phenol <-> PACT + H2O  (cytosol)

14. O-Succinylhomoserine (Thiol)-Lyase, EC 2.5.1.48
   L-Cysteine + O-Succinyl-L-homoserine -> Succinate + H+ + Cystathionine  (cytosol)
   Genes: msao:MYCSP_05280

15. Pled, EC 2.7.7.65
   2 GTP <-> cdiGMP + 2 PPi + 2 H+  (cytosol)
   Genes: din:Selin_2550 or rhb:NY08_1527 or hyt:HXX25_05805 or wsu:WS0344 or fra:Francci3_2523 or mpy:Mpsy_1340 or ttf:THTE_0579 or mmet:MCMEM_0128 or geb:GM18_0071 or mrm:A7982_09144 or rjg:CCGE525_08295 or ark:D6B99_09295 or gba:J421_2715 or rfa:A3L23_02499 or chit:FW415_16785 or mtem:GCE86_29060 or wma:WM2015_2827 or pht:BLM14_10260 or rcp:RCAP_rcc02634 or pcay:FRD00_28285 or rhb:NY08_4394

16. Dolichyl-phosphate-D-mannose:protein O-D-mannosyltransferase, EC 2.4.1.109
   Protein serine + Dolichyl phosphate D-mannose <-> O-D-Mannosylprotein + H+ + Dolichyl phosphate  (cytosol)
   Genes: gim:F1728_17800 or msao:MYCSP_04840

17. Histidinol dehydrogenase, EC 1.1.1.23
   H2O + 2 NAD + L-Histidinol <-> 2 NADH + 3 H+ + L-Histidine  (cytosol)
   Genes: msao:MYCSP_11830

18. Sterol Nadph Oxygen Oxidoreductase 14 Methyl Cleaving
   2 Obtusifoliol + 2 NADPH + 3 O2 -> 2 delta8,14 -Sterol + 2 H2O + 2 NADP + 2 Formate + 4 H+  (cytosol)
   Genes: mbur:EQU24_17575 or sini:GT972_07865 or mah:MEALZ_0770 or msao:MYCSP_05360

19. Lanosterol Nadph Oxygen Oxidoreductase 14 Methyl Cleaving
   2 NADPH + 3 O2 + 2 Lanosterol -> 2 4,4-Dimethyl-5alpha-cholesta-8,14,24-trien-3beta-ol + 2 H2O + 2 NADP + 2 Formate + 4 H+  (cytosol)
   Genes: mbur:EQU24_17575 or sini:GT972_07865 or mah:MEALZ_0770 or msao:MYCSP_05360

20. Monocarboxylic acid amide amidohydrolase, EC 3.5.1.4
   Monocarboxylic acid amide + H2O <-> NH3 + Carboxylic acid  (cytosol)
   Genes: mvq:MYVA_1393 or msao:MYCSP_09350 or msao:MYCSP_19715 or msao:MYCSP_03170 or lagg:B0E33_10030 or msao:MYCSP_07610

21. 1.3.1.10-RXN, EC 1.3.1.104, 1.3.1.39
   Acyl-[acyl-carrier protein] + NADP <-> trans-2,3-Dehydroacyl-[acyl-carrier protein] + NADPH + H+  (cytosol)
   Genes: caba:SBC2_30110

22. (S)-2-Acetolactate pyruvate-lyase (carboxylating), EC 2.2.1.6
   2-Hydroxyethyl-ThPP + Pyruvate <-> TPP + (2S)-2-hydroxy-2-methyl-3-oxobutanoate  (cytosol)
   Genes: msao:MYCSP_15150 or msao:MYCSP_09275 or msao:MYCSP_15145

23. (S)-2-Aceto-2-hydroxybutanoate pyruvate-lyase (carboxylating), EC 2.2.1.6
   2-Oxobutyrate + 2-Hydroxyethyl-ThPP <-> 2-Aceto-2-hydroxybutanoate + TPP  (cytosol)
   Genes: msao:MYCSP_15150 or msao:MYCSP_09275 or msao:MYCSP_15145

24. 2-Acetolactate pyruvate-lyase (carboxylating), EC 2.2.1.6
   Pyruvate + 2-Hydroxyethyl-ThPP <-> TPP + ALCTT  (cytosol)
   Genes: msao:MYCSP_15150 or msao:MYCSP_09275 or msao:MYCSP_15145

25. R04592, EC 1.3.99.-
   (25S)-3alpha,7alpha,12alpha-Trihydroxy-5beta-cholestan-26-oyl-CoA + FAD <-> 3alpha,7alpha,12alpha-Trihydroxy-5beta-cholest-24-enoyl-CoA + FADH2  (cytosol)
   Genes: mva:Mvan_2342 or mlb:MLBr02563 or msao:MYCSP_19030 or mab:MAB_1070c

26. rxn03129, EC 1.3.99.-
   3alpha,7alpha-Dihydroxy-5beta-cholestanoyl-CoA + FAD <-> 3alpha,7alpha-Dihydroxy-5beta-cholest-24-enoyl-CoA + FADH2  (cytosol)
   Genes: mva:Mvan_2342 or mlb:MLBr02563 or msao:MYCSP_19030 or mab:MAB_1070c

27. Geranylgeranyl Reductase
   NADPH + 5 H+ + Geranylgeranyl diphosphate <-> NADP + Phytyl diphosphate  (cytosol)
   Genes: alv:Alvin_2646 or rpa:RPA1532

28. Dihydrolipoamide Dehydrogenase, EC 1.8.1.4
   Dihydrolipoamide + NAD <-> Lipoamide + NADH + H+  (cytosol)
   Genes: cthm:CFE_2278 or vbh:CMV30_01960 or nim:W01_10860 or msao:MYCSP_19305

29. PYRUVATEDECARB-RXN, EC 1.2.4.1
   Pyruvate + H+ + Lipoamide -> S-Acetyldihydrolipoamide + CO2  (cytosol)
   Genes: msao:MYCSP_22480 or msao:MYCSP_22485 or msao:MYCSP_08145

30. 3-Methyl-2-Oxobutanoate:Lipoamide Oxidoreductase(Decarboxylating And Acceptor-2-Methylpropanoylating), EC 1.2.4.4
   H+ + 3-Methyl-2-oxobutanoate + Lipoamide -> S-(2-Methylpropionyl)-dihydrolipoamide + CO2  (cytosol)
   Genes: sta:STHERM_c19760

31. 2-oxoisovalerate dehydrogenase, putative / 3-methyl-2-oxobutanoate dehydrogenase, putative / branched-chain alpha-keto acid dehydrogenase E1 alpha subunit, putative, EC 1.2.4.4
   2-Oxo-3-methylvalerate + H+ + Lipoamide <-> S-(2-Methylbutanoyl)-dihydrolipoamide + CO2  (cytosol)
   Genes: sta:STHERM_c19760

32. N-Acetylmuramoyl-Ala amidohydrolase, EC 3.5.1.28
   N-Acetylmuramoyl-Ala + H2O <-> N-Acetyl-D-muramoate + L-Alanine  (cytosol)
   Genes: msao:MYCSP_01375 or msao:MYCSP_22600 or sri:SELR_04350 or micg:GJV80_20440 or cth:Cthe_0605

33. Malate Oxidase, EC 1.1.3.3
   O2 + L-Malate -> H2O2 + Oxaloacetate  (cytosol)
   Genes: msao:MYCSP_14375 or msao:MYCSP_11910

34. rxn03282, EC 1.1.1.1
   5beta-Cholestane-3alpha,7alpha,26-triol + NAD <-> 3alpha,7alpha-Dihydroxy-5beta-cholestan-26-al + NADH + H+  (cytosol)
   Genes: rpe:RPE_2019 or mmv:MYCMA_0521 or efa:EF0111

35. 3alpha,7alpha-Dihydroxy-5beta-cholestan-26-al:NAD+ oxidoreductase, EC 1.2.1.3
   H2O + NAD + 3alpha,7alpha-Dihydroxy-5beta-cholestan-26-al <-> 3alpha,7alpha-Dihydroxy-5beta-cholestanate + NADH + 2 H+  (cytosol)
   Genes: msao:MYCSP_20905 or msao:MYCSP_16810 or gdi:GDI0461 or msao:MYCSP_21480 or msao:MYCSP_05380

36. tRNA-guanine:queuine tRNA-ribosyltransferase, EC 2.4.2.29
   Base Q + tRNA guanine <-> tRNA queuine + Guanine  (cytosol)
   Genes: msao:MYCSP_01175

37. UDP-N-acetyl-D-glucosamine:protein-O-beta-N-acetyl-D-glucosaminyl transferase, EC 2.4.1.255
   UDP-N-acetylglucosamine + [Protein]-L-serine <-> [Protein]-3-O-(N-acetyl-D-glucosaminyl)-L-serine + UDP  (cytosol)
   Genes: bpdz:BBN53_08670 or acy:Anacy_3574

38. acetyl-CoA:phosphinothricin N-acetyltransferase, EC 2.3.1.183
   L-2-Amino-4-(hydroxymethylphosphinyl)butanoate + Acetyl-CoA <-> N-Acetylphinothricin + CoA + H+  (cytosol)
   Genes: sxi:SXIM_43020

39. All-Trans-8'-Apo-Beta-Carotenal:Oxygen 15,15'-Oxidoreductase (Bond-Cleaving), EC 1.13.11.75, 1.14.99.41
   8'-Apo-beta-caroten-8'-al + O2 -> (2E,4E,6E)-2,6-Dimethylocta-2,4,6-trienedial + Retinal  (cytosol)
   Genes: msal:DSM43276_04122 or synp:Syn7502_02241 or msal:DSM43276_00047

40. Acetaldehyde oxime hydro-lyase, EC 4.99.1.5
   Aldoxime <-> R-CN + H2O  (cytosol)
   Genes: noh:G5V57_16060

41. (3R)-3-hydroxyacyl-CoA hydro-lyase, EC 4.2.1.119
   (R)-3-Hydroxyacyl-CoA <-> trans-2-Enoyl-CoA + H2O  (cytosol)
   Genes: htu:Htur_2338 or nmg:Nmag_3411 or pcay:FRD00_09620 or naj:B1756_11370

42. GDP-mannose:D-Glc-beta-(1->4)-Glc-alpha-1-diphospho-ditrans,octacis-undecaprenol 3-alpha-mannosyltransferase, EC 2.4.1.252
   D-Glc-beta-(1->4)-Glc-alpha-1-diphospho-ditrans,octacis-undecaprenol + GDP-mannose <-> D-Man-alpha-(1->3)-D-Glc-beta-(1->4)-D-Glc-alpha-1-diphospho-ditrans,octacis-undecaprenol + GDP  (cytosol)
   Genes: sya:A6768_08575

43. R07981_c
   2 1,3,7-Trimethyluric acid + 2 H2O + 3 O2 + 4 H+ -> 2 3,6,8-Trimethylallantoin + 2 CO2 + 2 H2O2  (cytosol)
   Genes: msao:MYCSP_13255

44. 2-Propyn-1-al:NAD+ oxidoreductase, EC 1.2.1.3
   2-Propyn-1-al + H2O + NAD <-> Propynoate + NADH + 2 H+  (cytosol)
   Genes: msao:MYCSP_20905 or msao:MYCSP_16810 or gdi:GDI0461 or msao:MYCSP_21480 or msao:MYCSP_05380

45. Hydrogen-sulfide:ferredoxin oxidoreductase, EC 1.8.7.1
   7 H+ + Selenite + 6 Reducedferredoxin <-> 3 H2O + Selenide + 6 Oxidizedferredoxin  (cytosol)
   Genes: msao:MYCSP_07550

46. (FeFe)-hydrogenase, EC 1.12.7.2, 1.12.99.-
   2 H+ + 2 Reducedferredoxin <-> 2 Oxidizedferredoxin + H2  (cytosol)
   Genes: nth:Nther_0884 or bih:BIP78_0246 or thg:TCELL_1277 or vai:BU251_04515

47. 2-oxoglutarate synthase, EC 1.2.7.3
   CO2 + H+ + Succinyl-CoA + Reducedferredoxin <-> CoA + 2-Oxoglutarate + Oxidizedferredoxin  (cytosol)
   Genes: mche:BB28_08690 or msao:MYCSP_07205

48. Zeta Carotene Hydrogen Donor Oxygen Oxidoreductase
   Neurosporene + H2 -> zeta-Carotene  (cytosol)
   Genes: kfl:Kfla_3863

49. RXN-11289
   Isopentenyldiphosphate + DMAPP + H2 <-> neryl diphosphate + PPi + 4 H+  (cytosol)

50. RXN-11280
   neryl diphosphate + 3 H+ <-> neryl cation + PPi  (cytosol)

51. RXN-11281
   neryl cation <-> alpha-terpinyl cation + H2  (cytosol)

52. rxn41598_c, EC 1.18.6.2
   40 H2O + 40 ATP + N2 + 12 Reduced-ferredoxins <-> 40 ADP + 40 Phosphate + 2 NH3 + 26 H+ + 3 H2 + 12 Oxidized-ferredoxins  (cytosol)

53. RXN-11287
   alpha-terpinyl cation <-> (-)-beta-Phellandrene + H+  (cytosol)

54. dTDPglucose 4-epimerase, EC 5.1.3.2
   dTDPglucose <-> dTDP-galactose  (cytosol)
   Genes: bbh:BN112_4444 or bpla:bpln_1g14810 or fri:FraEuI1c_6905 or msao:MYCSP_05930 or tko:TK1004 or kfl:Kfla_2495 or msao:MYCSP_02105 or msao:MYCSP_18575 or msao:MYCSP_22155 or sva:SVA_2032

55. 3'(2'),5'-BISPHOSPHATE-NUCLEOTIDASE-RXN, EC 3.1.3.7
   H2O + Adenosine 3-5-bisphosphate -> Phosphate + AMP  (cytosol)
   Genes: kst:KSMBR1_2007 or rby:CEJ39_10445 or msao:MYCSP_08975 or actw:F7P10_31450 or dal:Dalk_2742 or msao:MYCSP_14210

56. 4-Carboxy-4-hydroxy-2-oxoadipate hydro-lyase, EC 4.2.1.80
   4-Carboxy-4-hydroxy-2-oxoadipate <-> 4-Carboxy-2-oxo-3-hexenedioate + H2O  (cytosol)
   Genes: msao:MYCSP_02690

57. Nicotinate Nucleotide Pyrophosphate Phosphoribosyltransferase Carboxylating
   3 Quinolinate + H+ + 5 PRPP -> 13 CO + 6 PPi + 3 Nicotinate ribonucleotide  (cytosol)
   Genes: msao:MYCSP_11865

58. ATP:N-acetyl-D-glucosamine 1-phosphotransferase, EC 2.7.1.162
   ATP + N-Acetyl-beta-D-glucosamine <-> 2-acetamido-2-deoxy-1-O-phosphonato-alpha-D-glucopyranose + ADP + H+  (cytosol)
   Genes: mbas:ALGA_0544

59. (5-L-Glutamyl)-Peptide:Se-Methylselenocysteine 5-Glutamyltransferase, EC 2.3.2.2
   (5-L-Glutamyl)-peptide + Se-Methylselenocysteine <-> 5-L-Glutamyl-Se-methylselenocysteine + Peptide  (cytosol)
   Genes: amd:AMED_0106 or msao:MYCSP_12405

60. gamma-glutamyltranspeptidase family protein, EC 2.3.2.2
   Leukotriene C4 + H2O <-> LTD4 + 2-Aminoglutaric acid  (cytosol)
   Genes: amd:AMED_0106 or msao:MYCSP_12405

61. Gamma Glutamyl Beta Aminopropiononitrile Amidohydrolase
   2-Aminoglutaric acid + H+ + L-3-Cyanoalanine -> gamma-Glutamyl-3-aminopropiononitrile + H2O + CO2  (cytosol)
   Genes: amd:AMED_0106 or msao:MYCSP_12405

62. Atp:L-Selenomethione S-Adenosyltransferase, EC 2.5.1.6
   H2O + ATP + Selenomethionine <-> Se-Adenosylselenomethionine + Phosphate + PPi + H+  (cytosol)
   Genes: msao:MYCSP_12570

63. Glucose 6-Phosphate Dehydrogenase (G6P-A), EC 1.1.1.49
   NADP + 6-O-phosphonato-alpha-D-glucopyranose <-> NADPH + H+ + 6-phospho-D-glucono-1-5-lactone  (cytosol)
   Genes: msao:MYCSP_12310

64. UDP-glucose:ditrans,octacis-undecaprenyl-phosphate glucose phosphotransferase, EC 2.7.8.31
   (2Z,6Z,10Z,14Z,18Z,22Z,26Z,30Z,34E,38E)-3,7,11,15,19,23,27,31,35,39,43-undecamethyltetratetraconta-2,6,10,14,18,22,26,30,34,38,42-undecaen-1-yl phosphate + UDP-glucose <-> alpha-D-Glucopyranosyl-diphospho-ditrans,octacis-undecaprenol + UMP  (cytosol)
   Genes: xcc:XCC2452

65. 2-dehydro-L-idonate:NADP+ 5-oxidoreductase, EC 1.1.1.274
   2-Dehydro-D-galactonate + NADP <-> 2,5-diketo-D-gluconate + NADPH + H+  (cytosol)
   Genes: msao:MYCSP_06845 or msao:MYCSP_01675

66. rxn02425
   H2O + L-methylmalonyl-CoA -> CoA + H+ + Methylmalonate  (cytosol)
   Genes: srn:A4G23_01544

67. Se-Adenosylselenohomocysteine hydrolase, EC 3.3.1.1
   Se-Adenosylselenohomocysteine + H2O <-> Selenohomocysteine + Adenosine  (cytosol)
   Genes: msao:MYCSP_16530 or stl:stu0293

68. L-Serine hydro-lyase (adding homocysteine), EC 4.2.1.22
   L-Serine + Selenohomocysteine <-> H2O + Selenocystathionine  (cytosol)
   Genes: msao:MYCSP_05270

69. Selenocystathionine Lysteine-lyase (deaminating), EC 4.4.1.1
   Selenocystathionine + H2O <-> Selenocysteine + NH3 + 2-Oxobutyrate  (cytosol)
   Genes: msao:MYCSP_14975

70. R05617_c
   14 Farnesylfarnesylgeraniol + 37 1-4-Dihydroxy-2-naphthoate <-> 27 CO2 + 14 PPi + 135 H+ + 47 2dmmq7  (cytosol)
   Genes: msao:MYCSP_18395

71. glutathione-disulfide reductase, EC 1.8.1.7
   NADH + H+ + Oxidized glutathione <-> NAD + 2 GSH  (cytosol)
   Genes: mzh:Mzhil_1631 or shyd:CJD35_12940

72. Cyanoglycoside glucohydrolase, EC 3.2.1.21
   Cyanoglycoside + H2O <-> Cyanohydrin + D-Glucose  (cytosol)
   Genes: mfol:DXT68_14260 or msao:MYCSP_14540

73. (R,R)-Tartrate Carboxy-Lyase (D-Glycerate-Forming), EC 4.1.1.73
   H+ + Tartrate -> CO2 + Glycerate  (cytosol)
   Genes: msao:MYCSP_20640

74. 4a-hydroxytetrahydrobiopterin hydro-lyase, EC 4.2.1.96
   4a-Hydroxytetrahydrobiopterin <-> Dihydrobiopterin + H2O  (cytosol)
   Genes: sald:FVA74_07780 or orz:FNH13_16675 or salc:C2138_08120 or msao:MYCSP_05750

75. CTP:tRNA cytidylyltransferase, EC 2.7.7.72
   tRNA with a 3' cytidine + CTP <-> tRNA with a 3' CC + PPi + H+  (cytosol)
   Genes: fmo:C4N19_00565 or tde:TDE1033

76. ATP:tRNA adenylyltransferase, EC 2.7.7.72
   tRNA with a 3' CC + ATP <-> tRNA with a 3' CCA end + PPi + H+  (cytosol)
   Genes: fmo:C4N19_00565 or tde:TDE1033

77. 2-Methyl-3-oxopropanoate:NAD+ oxidoreductase (CoA-propanoylating), EC 1.2.1.27
   3-Oxo-2-methylpropanoate + NAD + CoA <-> NADH + CO2 + Propionyl-CoA  (cytosol)
   Genes: msao:MYCSP_05240

78. R05659
   2-Inosose -> D-2,3-Diketo 4-deoxy-epi-inositol + H2O  (cytosol)
   Genes: psey:GU243_24060

79. Purine-Nucleoside:Phosphate Ribosyltransferase, EC 2.4.2.1
   Purine + Ribose 1-phosphate -> Nebularine + Phosphate  (cytosol)
   Genes: msao:MYCSP_16865

80. Aconitate Hydratase, Glyoxysome, EC 4.2.1.3
   Citrate <-> Isocitrate  (cytosol)
   Genes: msao:MYCSP_12150

81. methylamine:oxygen oxidoreductase (deaminating) (copper-containing), EC 1.4.3.21
   H2O + O2 + Methanamine -> NH3 + H2O2 + Formaldehyde  (cytosol)
   Genes: msao:MYCSP_19685

82. Udp Glucose Nad 6 Oxidoreductase
   H2O + NAD + UDP-glucose -> NADH + 4 H+ + UDPglucuronate  (cytosol)
   Genes: msao:MYCSP_20210

83. 4-(phosphonooxy)threonine:NAD oxidoreductase, EC 1.1.1.262
   NAD + 4-(Phosphonooxy)-threonine -> NADH + CO2 + 3-Amino-2-oxopropyl phosphate  (cytosol)
   Genes: rhj:HZY79_12550

84. Acylphosphatase, EC 3.6.1.7
   H2O + 1,3-Bisphospho-D-glycerate -> Phosphate + H+ + 3-Phosphoglycerate  (cytosol)
   Genes: msao:MYCSP_14795

85. [enzyme]-S-sulfanylcysteine:tRNA-uridine sulfurtransferase(ATP-hydrolysing), EC 2.8.1.4
   tRNA uridine + C15812 + ATP <-> tRNA containing s2U + C15811 + PPi + AMP  (cytosol)
   Genes: rxy:Rxyl_1354 or msao:MYCSP_15335

86. Plastoquinol:oxidized-plastocyanin oxidoreductase, EC 1.10.9.1
   Plastoquinol-9 + 2 Oxidized plastocyanin <-> Plastoquinone A + 2 Reduced plastocyanin + 2 H+  (cytosol)
   Genes: mpa:MAP_4218

87. Plastoquinol:oxidized-plastocyanin oxidoreductase, EC 1.10.9.1
   Plastoquinol-1 + 2 Oxidized plastocyanin <-> Plastoquinone-1 + 2 H+ + 2 Reduced plastocyanin  (cytosol)
   Genes: mpa:MAP_4218

88. glycerol-3-phosphate acyltransferase (C14:0), EC 2.3.1.15
   Glycerol-3-phosphate + Myristoyl-ACP <-> 1-tetradecanoyl-sn-glycerol 3-phosphate + ACP  (cytosol)

89. glycerol-3-phosphate acyltransferase (C18:0), EC 2.3.1.15
   Octadecanoyl-ACP + H+ + Glycerol-3-phosphate <-> 1-octadecanoyl-sn-glycerol 3-phosphate + ACP  (cytosol)

90. Fatty Acid Biosynthesis (N-C18:0)
   16 NADPH + 15 H+ + Acetoacetyl-ACP + 7 Malonyl-acyl-carrierprotein- <-> 8 H2O + 16 NADP + 7 CO2 + 7 ACP + Octadecanoyl-ACP  (cytosol)

91. 1-octadecanoyl-sn-glycerol 3-phosphate O-acyltransferase (n-C18:0), EC 2.3.1.51
   1-octadecanoyl-sn-glycerol 3-phosphate + 2 H+ + Octadecanoyl-ACP <-> 1,2-dioctadecanoyl-sn-glycerol 3-phosphate + ACP  (cytosol)

92. 1-tetradecanoyl-sn-glycerol 3-phosphate O-acyltransferase (n-C14:0), EC 2.3.1.51
   1-tetradecanoyl-sn-glycerol 3-phosphate + H+ + Myristoyl-ACP <-> 1,2-ditetradecanoyl-sn-glycerol 3-phosphate + ACP  (cytosol)

93. diacylglycerol kinase (n-C14:0), EC 2.7.1.107
   ATP + 1,2-Diacyl-sn-glycerol ditetradecanoyl <-> 1,2-ditetradecanoyl-sn-glycerol 3-phosphate + ADP  (cytosol)

94. CDP-diacylglycerol synthetase (n-C14:0), EC 2.7.7.41
   CTP + 1,2-ditetradecanoyl-sn-glycerol 3-phosphate <-> CDP-1,2-ditetradecanoylglycerol + PPi + H+  (cytosol)

95. Phosphatidylglycerol synthase (n-C14:0), EC 2.7.8.5
   Glycerol-3-phosphate + CDP-1,2-ditetradecanoylglycerol <-> Phosphatidylglycerophosphate ditetradecanoyl + CMP  (cytosol)

96. Lipid composition
   0.005 Phosphatidylglycerophosphate dihexadecanoyl + 0.005 Phosphatidylglycerophosphate ditetradecanoyl + 0.005 Phosphatidylglycerol dioctadecanoyl + 0.005 Diglucosyl-1,2 dipalmitoylglycerol + 0.005 Diglucosyl-1,2 dimyristoylglycerol + 0.005 Monoglucosyl-1,2 dipalmitoylglycerol + 0.005 Monoglucosyl-1,2 dimyristoylglycerol -> Lipid  (cytosol)

97. cardiolipin hydrolase (periplasm, n-C18:0)
   cardiolipin tetraoctadecanoyl + H2O <-> 1,2-dioctadecanoyl-sn-glycerol 3-phosphate + Phosphatidylglycerol dioctadecanoyl  (cytosol)

98. cardiolipin synthase (periplasmic, n-C18:0)
   2 Phosphatidylglycerol dioctadecanoyl <-> cardiolipin tetraoctadecanoyl + Glycerol  (cytosol)

99. Glycerol-3-Phosphate: Acyl-Coa Acyltransferase (16:0), EC 2.3.1.15
   H+ + Glycerol-3-phosphate + Palmitoyl-CoA <-> 1-hexadecanoyl-sn-glycerol 3-phosphate + CoA  (cytosol)

100. Phospholipase A2 (phosphatidate, n-C16:0) (periplasm), EC 3.1.1.4
   H2O + 1,2-dihexadecanoyl-sn-glycerol 3-phosphate <-> H+ + Palmitate + 1-hexadecanoyl-sn-glycerol 3-phosphate  (cytosol)

101. Peptidoglycan synthesis
   Undecaprenyl-diphospho-N-acetylmuramoyl-(N-acetylglucosamine)-L-alanyl-gamma-D-glutamyl-L-lysyl-D-alanyl-D-alanine + Undecaprenyl-diphospho-N-acetylmuramoyl--N-acetylglucosamine-L-ala-D-glu-meso-2-6-diaminopimeloyl-D-ala-D-ala + 4 ATP + H2O -> generic peptidoglycan (mass) + Bactoprenyl diphosphate + 0.5 D-Alanine + 4 ADP + 4 Phosphate  (cytosol)

102. Gram positive cell wall biosynthesis
   0.05 Teichoic acid + 1.5 generic peptidoglycan (mass) -> Cell Wall polymer  (cytosol)

103. phosphoribosylaminoimidazole carboxylase (ATP-dependent)
   H2O + ATP + CO2 + AIR -> ADP + Phosphate + 2 H+ + 5'-Phosphoribosyl-4-carboxy-5-aminoimidazole  (cytosol)

104. myristoyl-UDP-glucosyltransferase (monoglucosyl)
   1,2-Diacyl-sn-glycerol ditetradecanoyl + UDP-glucose <-> UDP + Monoglucosyl-1,2 dimyristoylglycerol  (cytosol)

105. myristoyl-UDP-glucosyltransferase (diglucosyl)
   Monoglucosyl-1,2 dimyristoylglycerol + UDP-glucose <-> Diglucosyl-1,2 dimyristoylglycerol + UDP  (cytosol)

106. diacylglycerol kinase (n-C16:0), EC 2.7.1.107
   1,2-Diacyl-sn-glycerol dihexadecanoyl + ATP <-> 1,2-dihexadecanoyl-sn-glycerol 3-phosphate + ADP  (cytosol)

107. CDP-diacylglycerol synthetase (n-C16:0), EC 2.7.7.41
   CTP + 1,2-dihexadecanoyl-sn-glycerol 3-phosphate <-> CDP-1,2-dihexadecanoylglycerol + PPi + H+  (cytosol)

108. Phosphatidylglycerol synthase (n-C16:0), EC 2.7.8.5
   Glycerol-3-phosphate + CDP-1,2-dihexadecanoylglycerol <-> CMP + Phosphatidylglycerophosphate dihexadecanoyl  (cytosol)

109. Teichoic acid biosynthesis
   N-Acetyl-beta-D-mannosaminyl-1,4-N-acetyl-D- glucosaminyldiphosphoundecaprenol + CDPglycerol -> Teichoic acid + CMP  (cytosol)

110. RNA transcription
   0.5 CTP + 0.5 UTP + 2 ATP + 0.5 GTP + H2O -> RNA transcription + 2 ADP + 2 Phosphate + PPi  (cytosol)

111. palmitoyl-UDP-glucosyltransferase (monoglucosyl)
   UDP-glucose + 1,2-Diacyl-sn-glycerol dihexadecanoyl <-> Monoglucosyl-1,2 dipalmitoylglycerol + UDP  (cytosol)

112. palmitoyl-UDP-glucosyltransferase (diglucosyl)
   UDP-glucose + Monoglucosyl-1,2 dipalmitoylglycerol <-> Diglucosyl-1,2 dipalmitoylglycerol + UDP  (cytosol)

113. DNA replication
   dATP + 0.5 dCTP + TTP + 0.5 dGTP + 4 ATP + H2O -> DNA replication + 4 ADP + 4 Phosphate + PPi  (cytosol)

114. rxn41952_c
   NADP + PPi + AMP + Allysine <-> ATP + NADPH + L-2-Aminoadipate  (cytosol)

115. Cofactor Pool
   0.005 Ca2+ + 0.005 K+ + 0.005 BIOT + 0.005 PAN + 0.005 Pyridoxol + 0.005 Folate + 0.005 Nicotinamide + 0.005 ABEE + 0.005 Riboflavin + 0.005 Thiamin + 0.005 Co2+ + 0.005 Mn2+ + 0.005 Mg + 0.005 Na+ + 0.005 Fe2+ + 0.005 Cl- + 0.005 Acetyl-CoA + 0.0005 CoA + 0.0005 FAD + 0.005 NAD + 0.005 NADH + 0.005 NADP + 0.005 NADPH + 0.005 ATP + 0.005 ADP + 0.5 Phosphate + 0.005 PPi + 0.005 GTP + 0.005 GDP -> Cofactor Pool  (cytosol)

116. Sodium Pump, EC 3.6.3.9, 7.2.2.l
   H2O [extracellular] + ATP [cytosol] + 2 K+ [extracellular] + 3 Na+ [extracellular] <-> ADP [cytosol] + Phosphate [cytosol] + H+ [cytosol] + 2 K+ [cytosol] + 3 Na+ [cytosol]

117. alcohol dehydrogenase [NAD(P)+], EC 1.1.1.71
   NADP + Fenchyl alcohol <-> NADPH + H+ + Geranial  (cytosol)

118. Aldehyde Dehydrogenase [Nad(P)+], EC 1.2.1.5
   Geranial + H2O + NADP + 2 H+ <-> NADPH + Decanoate  (cytosol)

119. Fatty acid oxidation (n-C16:0)
   7 NADH + PPi + AMP + 8 Acetyl-CoA + 8 H+ + 7 FADH2 -> 7 H2O + ATP + 7 NAD + 8 CoA + 7 FAD + Palmitate  (cytosol)

120. biotin carboxylase, EC 6.3.4.14
   Holo-[carboxylase] + ATP + H2CO3 <-> Carboxybiotin-carboxyl-carrier protein + ADP + Phosphate + H+  (cytosol)
   Genes: msao:MYCSP_21135 or msao:MYCSP_16780

121. Acetyl-Coa Carboxylase (Biotin-Dependent), EC 6.4.1.2
   Acetyl-CoA + Carboxybiotin-carboxyl-carrier protein <-> Malonyl-CoA + Holo-[carboxylase]  (cytosol)
   Genes: msao:MYCSP_08120 or msao:MYCSP_12640

122. Cytochrome C Oxidase, EC 1.7.2.1, 1.9.3.1
   4 Cytochrome c2+ + O2 + 4 H+ <-> 4 Cytochrome c3+ + 2 H2O  (cytosol)
   Genes: msao:MYCSP_15530 or cqf:GBG65_17490 or msao:MYCSP_08565 or msao:MYCSP_08605 or msao:MYCSP_04505

123. AMP,sulfite:(acceptor) oxidoreductase, EC 1.8.99.2
   AMP + 2 Cytochrome c3+ + Selenite <-> 2 Cytochrome c2+ + Adenylylselenate  (cytosol)
   Genes: deo:CAY53_05540 or hals:D7D81_17750

124. ATP:adenylylsulfate 3'-phosphotransferase, EC 2.7.1.25
   Adenylylselenate + ATP <-> 3'-Phosphoadenylylselenate + ADP + H+  (cytosol)
   Genes: msao:MYCSP_06925 or cad:Curi_c25190 or gur:Gura_3828 or brc:BCCGELA001_32535 or fpla:A4U99_03100 or gak:X907_0578 or msao:MYCSP_19575 or rpc:RPC_4017

Genes: rqi:C1M55_29075, dtu:Dtur_0330, sphi:TS85_02600, dej:AWY79_01460, vma:VAB18032_26070, emg:BBD33_11400, dat:HRM2_16600, msao:MYCSP_01565, micg:GJV80_01630, sct:SCAT_0269, smal:SMALA_7130, msao:MYCSP_10330, rsa:RSal33209_0845, msao:MYCSP_07980, msao:MYCSP_10615, srt:Srot_0318, mcx:BN42_21046, mmc:Mmcs_1848, hdl:HALDL1_15890, msao:MYCSP_08460, mabl:MMASJCM_0172, msao:MYCSP_10545, msao:MYCSP_10795, bcg:BCG9842_B0373, msao:MYCSP_10510, msao:MYCSP_21135, msao:MYCSP_16780, din:Selin_2550, rhb:NY08_1527, hyt:HXX25_05805, wsu:WS0344, fra:Francci3_2523, mpy:Mpsy_1340, ttf:THTE_0579, mmet:MCMEM_0128, geb:GM18_0071, mrm:A7982_09144, rjg:CCGE525_08295, ark:D6B99_09295, gba:J421_2715, rfa:A3L23_02499, chit:FW415_16785, mtem:GCE86_29060, wma:WM2015_2827, pht:BLM14_10260, rcp:RCAP_rcc02634, pcay:FRD00_28285, rhb:NY08_4394, kfl:Kfla_3863, gim:F1728_17800, msao:MYCSP_04840, msao:MYCSP_11830, mbur:EQU24_17575, sini:GT972_07865, mah:MEALZ_0770, msao:MYCSP_05360, mvq:MYVA_1393, msao:MYCSP_09350, msao:MYCSP_19715, msao:MYCSP_03170, lagg:B0E33_10030, msao:MYCSP_07610, caba:SBC2_30110, msao:MYCSP_15150, msao:MYCSP_09275, msao:MYCSP_15145, mva:Mvan_2342, mlb:MLBr02563, msao:MYCSP_19030, mab:MAB_1070c, msao:MYCSP_15530, cqf:GBG65_17490, msao:MYCSP_08565, msao:MYCSP_08605, msao:MYCSP_04505, alv:Alvin_2646, rpa:RPA1532, cthm:CFE_2278, vbh:CMV30_01960, nim:W01_10860, msao:MYCSP_19305, msao:MYCSP_22480, msao:MYCSP_22485, msao:MYCSP_08145, msao:MYCSP_01375, msao:MYCSP_22600, sri:SELR_04350, micg:GJV80_20440, cth:Cthe_0605, msao:MYCSP_14375, msao:MYCSP_11910, rpe:RPE_2019, mmv:MYCMA_0521, efa:EF0111, msao:MYCSP_01175, msao:MYCSP_06925, cad:Curi_c25190, gur:Gura_3828, brc:BCCGELA001_32535, fpla:A4U99_03100, gak:X907_0578, msao:MYCSP_19575, rpc:RPC_4017, bpdz:BBN53_08670, acy:Anacy_3574, sxi:SXIM_43020, msal:DSM43276_04122, synp:Syn7502_02241, msal:DSM43276_00047, noh:G5V57_16060, msao:MYCSP_14975, htu:Htur_2338, nmg:Nmag_3411, pcay:FRD00_09620, naj:B1756_11370, sya:A6768_08575, msao:MYCSP_13255, msao:MYCSP_20905, msao:MYCSP_16810, gdi:GDI0461, msao:MYCSP_21480, msao:MYCSP_05380, cms:CMS2340, msao:MYCSP_01815, pfla:Pflav_073950, msao:MYCSP_17005, nfa:PNF1_240, msao:MYCSP_07550, bbh:BN112_4444, bpla:bpln_1g14810, fri:FraEuI1c_6905, msao:MYCSP_05930, tko:TK1004, kfl:Kfla_2495, msao:MYCSP_02105, msao:MYCSP_18575, msao:MYCSP_22155, sva:SVA_2032, kst:KSMBR1_2007, rby:CEJ39_10445, msao:MYCSP_08975, actw:F7P10_31450, dal:Dalk_2742, msao:MYCSP_14210, msao:MYCSP_02690, msao:MYCSP_08120, msao:MYCSP_12640, nth:Nther_0884, bih:BIP78_0246, thg:TCELL_1277, vai:BU251_04515, msao:MYCSP_11865, mbas:ALGA_0544, amd:AMED_0106, msao:MYCSP_12405, msao:MYCSP_12570, msao:MYCSP_12310, xcc:XCC2452, msao:MYCSP_06845, msao:MYCSP_01675, srn:A4G23_01544, msao:MYCSP_16530, stl:stu0293, msao:MYCSP_18395, mzh:Mzhil_1631, shyd:CJD35_12940, mfol:DXT68_14260, msao:MYCSP_14540, msao:MYCSP_20640, sald:FVA74_07780, orz:FNH13_16675, salc:C2138_08120, msao:MYCSP_05750, fmo:C4N19_00565, tde:TDE1033, msao:MYCSP_05240, psey:GU243_24060, msao:MYCSP_16865, sta:STHERM_c19760, msao:MYCSP_12150, deo:CAY53_05540, hals:D7D81_17750, mkr:MKOR_00880, msao:MYCSP_20460, msao:MYCSP_06030, msao:MYCSP_05280, mche:BB28_08690, msao:MYCSP_07205, msao:MYCSP_19685, msao:MYCSP_05270, msao:MYCSP_20210, rhj:HZY79_12550, msao:MYCSP_14795, rxy:Rxyl_1354, msao:MYCSP_15335, mpa:MAP_4218